One subsystem of Path2Models BMID000000141058, a genome-scale metabolic model of Burkholderia glumae (strain BGR1): 3 reactions and 7 genes.
The model assigns no subsystems; reactions are grouped by the KEGG pathway of their KEGG reaction, so a group may be only a fragment of its pathway. Arrows are two-way because the pipeline did not curate directions.

1. D-alanine:D-alanine ligase (ADP-forming), EC 6.3.2.4
   H(+) + D-alanyl-D-alanine + ADP + phosphate <=> 2 D-alanine zwitterion + ATP  (intracellular)
   Genes: bglu_1g04640 or MetaCyc_GJI5_480_MONOMER
   KEGG R01150

2. D-Alanine:2-oxoglutarate aminotransferase, EC 2.6.1.21
   pyruvate + D-glutamate <=> D-alanine zwitterion + 2-oxoglutarate  (intracellular)
   Genes: bglu_1g32080
   KEGG R01148

3. alanine racemase, EC 5.1.1.1
   D-alanine zwitterion <=> L-alanine zwitterion  (intracellular)
   Genes: bglu_1g12510 or bglu_2g17750 or MetaCyc_GJI5_5278_MONOMER or MetaCyc_GJI5_1288_MONOMER
   KEGG R00401

Subsystem: D-Alanine metabolism